A KEGG organism pathway
Organism: Chitinimonas arctica (Prokaryotes > Bacteria > Betaproteobacteria > Chitinimonas)
Derived from the reference map by orthology, which does not show that the pathway is active here.

## Reaction sequence 1
1. Carbamoyl phosphate + L-Ornithine => L-Citrulline. Carbamoyl phosphate + L-Ornithine <=> Orthophosphate + L-Citrulline (R01398, EC 2.1.3.3). Catalysed by ornithine carbamoyltransferase: argF (FNU76_05550).
2. L-Citrulline + L-Aspartate => N-(L-Arginino)succinate. ATP + L-Citrulline + L-Aspartate <=> AMP + Diphosphate + N-(L-Arginino)succinate (R01954, EC 6.3.4.5). Catalysed by argininosuccinate synthase: FNU76_05540.
3. N-(L-Arginino)succinate => L-Arginine + Fumarate. N-(L-Arginino)succinate <=> Fumarate + L-Arginine (R01086, EC 4.3.2.1). Catalysed by argininosuccinate lyase: argH (FNU76_10620).

## Reaction sequence 2 (genes listed for only part of it)
1. L-Glutamate => N-Acetyl-L-glutamate. Acetyl-CoA + L-Glutamate <=> CoA + N-Acetyl-L-glutamate (R00259, EC 2.3.1.1). Catalysed by glutamate N-acetyltransferase / amino-acid N-acetyltransferase: argJ (FNU76_06915); amino-acid N-acetyltransferase: FNU76_12380.
2. N-Acetyl-L-glutamate => N-Acetyl-L-glutamate 5-phosphate. ATP + N-Acetyl-L-glutamate <=> ADP + N-Acetyl-L-glutamate 5-phosphate (R02649, EC 2.7.2.8). Catalysed by acetylglutamate kinase: FNU76_03410, FNU76_04380, FNU76_04395, argB (FNU76_08630).
3. N-Acetyl-L-glutamate 5-phosphate => N-Acetyl-L-glutamate 5-semialdehyde. N-Acetyl-L-glutamate 5-semialdehyde + Orthophosphate + NADP+ <=> N-Acetyl-L-glutamate 5-phosphate + NADPH + H+ (R03443, EC 1.2.1.38). Catalysed by N-acetyl-gamma-glutamyl-phosphate reductase: FNU76_16540.
4. N-Acetyl-L-glutamate 5-semialdehyde => N-Acetylornithine. Reaction R02283. No gene is listed for this step.
5. N-Acetylornithine <=> L-Ornithine. N-Acetylornithine + L-Glutamate <=> L-Ornithine + N-Acetyl-L-glutamate (R02282, EC 2.3.1.35). Catalysed by glutamate N-acetyltransferase / amino-acid N-acetyltransferase: argJ.

## Further reactions
* Ammonia => L-Glutamine. ATP + L-Glutamate + Ammonia <=> ADP + Orthophosphate + L-Glutamine (R00253, EC 6.3.1.2). Catalysed by glutamine synthetase: glnA (FNU76_13185), FNU76_05315, FNU76_16205.
* LysW-L-glutamyl 5-phosphate => LysW-L-glutamate 5-semialdehyde. LysW-L-glutamyl 5-phosphate + NADPH + H+ <=> LysW-L-glutamate 5-semialdehyde + NADP+ + Orthophosphate (R10931, EC 1.2.1.106). Catalysed by [amino group carrier protein]-6-phospho-L-2-aminoadipate/5-phospho-L-glutamate reductase: argC (FNU76_03415).
* L-Glutamate <=> Ammonia. L-Glutamate + NAD+ + H2O <=> 2-Oxoglutarate + Ammonia + NADH + H+ (R00243, EC 1.4.1.2). Catalysed by glutamate dehydrogenase: FNU76_01480.
* L-Glutamine => Ammonia. L-Glutamine + H2O <=> L-Glutamate + Ammonia (R00256, EC 3.5.1.38). Catalysed by glutamin-(asparagin-)ase: FNU76_07130.
* 2-Oxoglutarate => L-Glutamate. L-Alanine + 2-Oxoglutarate <=> Pyruvate + L-Glutamate (R00258, EC 2.6.1.2). Catalysed by alanine-synthesizing transaminase: FNU76_16260.
* 2-Oxoglutarate => L-Glutamate. L-Aspartate + 2-Oxoglutarate <=> Oxaloacetate + L-Glutamate (R00355, EC 2.6.1.1). Catalysed by aspartate aminotransferase: FNU76_16710; aspartate aminotransferase: FNU76_04530.

## Other genes on the map
* FNU76_03425: lysine biosynthesis protein LysW [K05826]

This pathway is Arginine biosynthesis - Chitinimonas arctica.
KEGG pathway cari00220
Class: Metabolism > Amino acid metabolism

## Modules complete in this genome
* Arginine biosynthesis, ornithine => arginine (M00844)
